Pathway: Ribosome - Mucilaginibacter ginsenosidivorax
KEGG pathway mgk03010
Organism: Mucilaginibacter ginsenosidivorax (Prokaryotes > Bacteria > Bacteroidota > Mucilaginibacter)
Genes are placed on KEGG's reference pathway by orthology. The organism may not use every step.
Class: Genetic Information Processing > Translation

[Genes]
* rplK (FSB76_19780): large subunit ribosomal protein L11 [K02867]
* rplM (FSB76_14515): 50S ribosomal protein L13 [K02871]
* rplN (FSB76_07095): large subunit ribosomal protein L14 [K02874]
* rplP (FSB76_07110): large subunit ribosomal protein L16 [K02878]
* FSB76_07065: 50S ribosomal protein L18 [K02881]
* rplT (FSB76_31715): large subunit ribosomal protein L20 [K02887]
* rplU (FSB76_29735): large subunit ribosomal protein L21 [K02888]
* rpmB (FSB76_17870): large subunit ribosomal protein L28 [K02902]
* rpmD (FSB76_07055): large subunit ribosomal protein L30 [K02907]
* rpmF (FSB76_17065): large subunit ribosomal protein L32 [K02911]
* rpmG (FSB76_17865): large subunit ribosomal protein L33 [K02913]
* rpmI (FSB76_31720): large subunit ribosomal protein L35 [K02916]
* rplD (FSB76_07140): large subunit ribosomal protein L4 [K02926]
* rplE (FSB76_07085): large subunit ribosomal protein L5 [K02931]
* FSB76_05975: 30S ribosomal protein S1 [K02945]
* rpsK (FSB76_07020): small subunit ribosomal protein S11 [K02948]
* rpsM (FSB76_07025): small subunit ribosomal protein S13 [K02952]
* rpsN (FSB76_07080): small subunit ribosomal protein S14 [K02954]
* rpsO (FSB76_31530): small subunit ribosomal protein S15 [K02956]
* rpsQ (FSB76_07100): small subunit ribosomal protein S17 [K02961]
* rpsR (FSB76_19510): small subunit ribosomal protein S18 [K02963]
* rpsS (FSB76_07125): small subunit ribosomal protein S19 [K02965]
* rpsB (FSB76_14505): small subunit ribosomal protein S2 [K02967]
* rpsC (FSB76_07115): small subunit ribosomal protein S3 [K02982]
* rpsD (FSB76_07015): small subunit ribosomal protein S4 [K02986]
* rpsG (FSB76_05885): small subunit ribosomal protein S7 [K02992]
* rpsH (FSB76_07075): small subunit ribosomal protein S8 [K02994]
* rpsI (FSB76_14510): small subunit ribosomal protein S9 [K02996]
